Folate biosynthesis in Lactobacillus mellifer Bin4
Subsystem of EMBL GEMs Lactobacillus mellifer Bin4, a genome-scale metabolic model of Lactobacillus mellifer Bin4. It holds 3 reactions.
The model file names no subsystems; reactions are grouped by the subsystem or pathway that their identifiers have in BiGG, VMH, KEGG or MetaCyc, so a group may be only a fragment of its pathway.

reaction | equation | compartment | EC | gene rule | PMID
DHNPA_1: Dihydroneopterin aldolase | Dihydroneopterin => Glycolaldehyde + 2 Amino 4 hydroxy 6 hydroxymethyl 7 8 dihydropteridine | cytosol | - | - | -
DHPS: Dihydropteroate synthase | 4-Aminobenzoate + 2 Amino 4 hydroxy 6 hydroxymethyl 7 8 dihydropteridine => Dihydropteroate + H2O | cytosol | - | - | -
PABB | Chorismate + Ammonium => 4-amino-4-deoxychorismate + H2O | cytosol | 2.6.1.85 | - | -